Chlorophyll biosynthesis in Momordica charantia

Class: Porphyrin-containing compound metabolism. Proteins placed by automatic annotation (unreviewed entries).

Member: protochlorophyllide reductase (EC 1.3.1.33). Genes: LOC111010568 (A0A6J1CGC3), LOC111011353 (A0A6J1CI09)
  chlorophyllide a + NADP(+) = protochlorophyllide a + NADPH + H(+) [RHEA:11132]
Member: magnesium chelatase (EC 6.6.1.1). Genes: LOC111012251 (A0A6J1CJQ9), LOC111020629 (A0A6J1DFK9)
  protoporphyrin IX + Mg(2+) + ATP + H2O = Mg-protoporphyrin IX + ADP + phosphate + 3 H(+) [RHEA:13961]
Member: glutamate-1-semialdehyde 2,1-aminomutase (EC 5.4.3.8). Genes: LOC111022441 (A0A6J1DMM1)
  (S)-4-amino-5-oxopentanoate = 5-aminolevulinate [RHEA:14265]
Member: magnesium-protoporphyrin IX monomethyl ester (oxidative) cyclase (EC 1.14.13.81). Genes: LOC111021778 (A0A6J1DNY5)
  Mg-protoporphyrin IX 13-monomethyl ester + 3 NADPH + 3 O2 + 2 H(+) = 3,8-divinyl protochlorophyllide a + 3 NADP(+) + 5 H2O [RHEA:33235]
Member: 3,8-divinyl protochlorophyllide a 8-vinyl-reductase (NADPH) (EC 1.3.1.75). Genes: LOC111009253 (A0A6J1C850)
  protochlorophyllide a + NADP(+) = 3,8-divinyl protochlorophyllide a + NADPH + H(+) [RHEA:48884]
Other members. Genes: LOC111018284 (A0A6J1D7A3), LOC111018227 (A0A6J1D9X9)
